Sulfur metabolism in Haliea salexigens DSM 19537
Subsystem of EMBL GEMs Haliea salexigens DSM 19537, a genome-scale metabolic model of Haliea salexigens DSM 19537. It holds 4 reactions and 1 gene.
The model file names no subsystems; reactions are grouped by the subsystem or pathway that their identifiers have in BiGG, VMH, KEGG or MetaCyc, so a group may be only a fragment of its pathway.

1. FMNH2 dependent monooxygenase
   Reduced FMN + O2 + Taurine -> Aminoacetaldehyde + FMN + H+ + H2O + Sulfite  (cytosol)
   Genes: G533_RS20445

2. Aminoacetaldehyde oxidation
   Aminoacetaldehyde + H2O + NAD+ -> Glycine + 2 H+ + NADH  (cytosol)

3. Thiosulfate Reductase, EC 2.8.1.3
   2 Reduced glutathione + Thiosulfate <-> Oxidized glutathione + Hydrogen sulfide + Sulfite  (cytosol)

4. Metanesulfonate reductase  NADPH2, EC 1.8.2.2
   3 H2O + 3 NADP+ + Methanethiol <-> 4 H+ + Methanesulfonate + 3 NADPH  (cytosol)